Pathway: Cysteine and methionine metabolism - Dermacoccus sp. PAMC28757
KEGG pathway derm00270
Organism: Dermacoccus sp. PAMC28757 (Prokaryotes > Bacteria > Actinomycetota > Dermacoccus)
Derived from the reference map by orthology, which does not show that the pathway is active here.
Class: Metabolism > Amino acid metabolism

Cysteine and methionine are sulfur-containing amino acids. Cysteine is synthesized from serine through different pathways in different organism groups. In bacteria and plants, cysteine is converted from serine (via acetylserine) by transfer of hydrogen sulfide. In animals, methionine-derived homocysteine is used as sulfur source and its condensation product with serine (cystathionine) is converted to cysteine. Cysteine is metabolized to pyruvate in multiple routes. Methionine is an essential amino acid, which animals cannot synthesize. In bacteria and plants, methionine is synthesized from aspartate. S-Adenosylmethionine (SAM), synthesized from methionine and ATP, is a methyl group donor in many important transfer reactions including DNA methylation for regulation of gene expression. SAM may also be used to regenerate methionine in the methionine salvage pathway.

Cysteine biosynthesis, serine => cysteine (module M00021, complete in this genome):
Step 1: L-Serine <=> O-Acetyl-L-serine. L-Serine + Acetyl-CoA <=> O-Acetyl-L-serine + CoA (R00586, EC 2.3.1.30). Catalysed by serine O-acetyltransferase: cysE (H7F30_01260).
Step 2: O-Acetyl-L-serine + Hydrogen sulfide => L-Cysteine. O-Acetyl-L-serine + Hydrogen sulfide <=> L-Cysteine + Acetate (R00897, EC 2.5.1.47). Catalysed by cysteine synthase: cysK (H7F30_01265).

Methionine biosynthesis, aspartate => homoserine => methionine (module M00017, partly present):
Step 1: L-Aspartate => 4-Phospho-L-aspartate. ATP + L-Aspartate <=> ADP + 4-Phospho-L-aspartate (R00480, EC 2.7.2.4). Catalysed by aspartate kinase: H7F30_04920.
Step 2: 4-Phospho-L-aspartate => L-Aspartate 4-semialdehyde. L-Aspartate 4-semialdehyde + Orthophosphate + NADP+ <=> 4-Phospho-L-aspartate + NADPH + H+ (R02291, EC 1.2.1.11). Catalysed by aspartate-semialdehyde dehydrogenase: H7F30_04925, H7F30_04930.
Step 3: L-Aspartate 4-semialdehyde <=> L-Homoserine. L-Homoserine + NAD+ <=> L-Aspartate 4-semialdehyde + NADH + H+ (R01773, EC 1.1.1.3). Catalysed by homoserine dehydrogenase: H7F30_13480. Alternatively: L-Homoserine + NADP+ <=> L-Aspartate 4-semialdehyde + NADPH + H+ (R01775, EC 1.1.1.3). Catalysed by homoserine dehydrogenase: H7F30_13480.
Step 4: L-Homoserine <=> O-Succinyl-L-homoserine. Succinyl-CoA + L-Homoserine <=> CoA + O-Succinyl-L-homoserine (R01777, EC 2.3.1.46). Catalysed by homoserine O-acetyltransferase/O-succinyltransferase: H7F30_12400.
Step 5: O-Succinyl-L-homoserine => L-Cystathionine. O-Succinyl-L-homoserine + L-Cysteine <=> L-Cystathionine + Succinate (R03260, EC 2.5.1.48). Catalysed by cystathionine gamma-synthase: H7F30_06970, H7F30_08480.
Step 6: From the product of step 3: L-Homoserine => O-Phospho-L-homoserine. ATP + L-Homoserine <=> ADP + O-Phospho-L-homoserine (R01771, EC 2.7.1.39). Catalysed by homoserine kinase: thrB (H7F30_13470).
Step 7: O-Phospho-L-homoserine => L-Cystathionine. Reaction R13363. No gene is listed for this step.
Step 8: L-Cystathionine => L-Homocysteine. Reaction R01286. No gene is listed for this step.
Step 9: L-Homocysteine => L-Methionine. 5-Methyltetrahydrofolate + L-Homocysteine <=> Tetrahydrofolate + L-Methionine (R00946, EC 2.1.1.13). Catalysed by 5-methyltetrahydrofolate--homocysteine methyltransferase: metH (H7F30_10780).

Methionine degradation (module M00035, partly present):
Step 1: L-Methionine => S-Adenosyl-L-methionine. Orthophosphate + Diphosphate + S-Adenosyl-L-methionine <=> ATP + L-Methionine + H2O (R00177, EC 2.5.1.6). Catalysed by S-adenosylmethionine synthetase: H7F30_09910.
Step 2: S-Adenosyl-L-methionine => S-Adenosyl-L-homocysteine. Reaction R04858. No gene is listed for this step.
Step 3: S-Adenosyl-L-homocysteine => L-Homocysteine. S-Adenosyl-L-homocysteine + H2O <=> Adenosine + L-Homocysteine (R00192, EC 3.13.2.1). Catalysed by adenosylhomocysteinase: H7F30_07970.
Step 4: L-Serine + L-Homocysteine => L-Cystathionine. L-Serine + L-Homocysteine <=> L-Cystathionine + H2O (R01290, EC 4.2.1.22). Catalysed by cystathionine beta-synthase: H7F30_11085.

Further reactions:
- S-Adenosylmethioninamine => 5'-Methylthioadenosine. S-Adenosylmethioninamine + Putrescine <=> 5'-Methylthioadenosine + Spermidine (R01920, EC 2.5.1.16). Catalysed by spermidine synthase: H7F30_01710.
- 5'-Methylthioadenosine => 5-Methylthio-D-ribose. 5'-Methylthioadenosine + H2O <=> Adenine + 5-Methylthio-D-ribose (R01401, EC 3.2.2.9). Catalysed by adenosylhomocysteine nucleosidase: H7F30_11105.
- 5'-Methylthioadenosine => S-Methyl-5-thio-D-ribose 1-phosphate. 5'-Methylthioadenosine + Orthophosphate <=> Adenine + S-Methyl-5-thio-D-ribose 1-phosphate (R01402, EC 2.4.2.28). Catalysed by purine-nucleoside/S-methyl-5'-thioadenosine phosphorylase / adenosine deaminase: pgeF (H7F30_12315).
- S-Adenosyl-L-homocysteine => S-Ribosyl-L-homocysteine. S-Adenosyl-L-homocysteine + H2O <=> S-Ribosyl-L-homocysteine + Adenine (R00194, EC 3.2.2.9). Catalysed by adenosylhomocysteine nucleosidase: H7F30_11105.
- L-Methionine => Methanethiol. L-Methionine + H2O <=> Methanethiol + Ammonia + 2-Oxobutanoate (R00654, EC 4.4.1.11). Catalysed by methionine-gamma-lyase: H7F30_05540.
- Methanethiol => L-Methionine. O-Acetyl-L-homoserine + Methanethiol <=> L-Methionine + Acetate (R00651, EC 2.5.1.49). Catalysed by O-acetylhomoserine (thiol)-lyase: H7F30_11425.
- L-Homoserine => O-Acetyl-L-homoserine. Acetyl-CoA + L-Homoserine <=> CoA + O-Acetyl-L-homoserine (R01776, EC 2.3.1.31). Catalysed by homoserine O-acetyltransferase/O-succinyltransferase: H7F30_12400.
- O-Acetyl-L-homoserine => L-Homocysteine. O-Acetyl-L-homoserine + Hydrogen sulfide <=> L-Homocysteine + Acetate (R01287, EC 2.5.1.49). Catalysed by O-acetylhomoserine (thiol)-lyase: H7F30_11425.
- O-Acetyl-L-homoserine => L-Homocysteine. O-Acetyl-L-homoserine + Thiosulfate + Thioredoxin + H+ <=> L-Homocysteine + Sulfite + Thioredoxin disulfide + Acetate (R02026). Catalysed by cystathionine gamma-synthase: H7F30_06970, H7F30_08480; O-acetylhomoserine (thiol)-lyase: H7F30_11425.
- O-Acetyl-L-homoserine => L-Cystathionine. O-Acetyl-L-homoserine + L-Cysteine <=> L-Cystathionine + Acetate (R03217, EC 2.5.1.48). Catalysed by cystathionine gamma-synthase: H7F30_06970, H7F30_08480.
- O-Succinyl-L-homoserine => 2-Oxobutanoate. O-Succinyl-L-homoserine + H2O <=> 2-Oxobutanoate + Succinate + Ammonia (R00999, EC 2.5.1.48). Catalysed by cystathionine gamma-synthase: H7F30_06970, H7F30_08480.
- 2-Oxobutanoate <=> (S)-2-Aminobutanoate. (S)-2-Aminobutanoate + 2-Oxoglutarate <=> 2-Oxobutanoate + L-Glutamate (R10991, EC 2.6.1.42). Catalysed by branched-chain amino acid aminotransferase: H7F30_11505, H7F30_13120.
- O-Succinyl-L-homoserine => L-Homocysteine. O-Succinyl-L-homoserine + Hydrogen sulfide <=> L-Homocysteine + Succinate (R01288, EC 2.5.1.48, 2.5.1.-). Catalysed by cystathionine gamma-synthase: H7F30_06970, H7F30_08480; O-succinylhomoserine sulfhydrylase: H7F30_09390.
- Mercaptopyruvate => 3-Mercaptolactate. 3-Mercaptolactate + NAD+ <=> Mercaptopyruvate + NADH + H+ (R03104, EC 1.1.1.27). Catalysed by L-lactate dehydrogenase: H7F30_13980.
- Mercaptopyruvate => Pyruvate. Mercaptopyruvate + Thioredoxin <=> Hydrogen sulfide + Pyruvate + Thioredoxin disulfide (R03105, EC 2.8.1.2). Catalysed by thiosulfate/3-mercaptopyruvate sulfurtransferase: H7F30_09260.
- L-Serine => Dehydroalanine. L-Serine <=> Dehydroalanine + H2O (R00590, EC 4.3.1.17). Catalysed by L-serine dehydratase: H7F30_08780.
- O-Phospho-L-serine <=> 3-Phosphonooxypyruvate. O-Phospho-L-serine + 2-Oxoglutarate <=> 3-Phosphonooxypyruvate + L-Glutamate (R04173, EC 2.6.1.52). Catalysed by phosphoserine aminotransferase: H7F30_06455.
- 3-Phosphonooxypyruvate <=> 3-Phospho-D-glycerate. 3-Phospho-D-glycerate + NAD+ <=> 3-Phosphonooxypyruvate + NADH + H+ (R01513, EC 1.1.1.95). Catalysed by D-3-phosphoglycerate dehydrogenase / 2-oxoglutarate reductase: serA (H7F30_12455).
- O-Phospho-L-serine => L-Cysteine. O-Phospho-L-serine + Hydrogen sulfide <=> L-Cysteine + Orthophosphate (R07274, EC 2.5.1.47). Catalysed by cysteine synthase: cysK.
- (2R)-3-Sulfolactate <=> 3-Sulfopyruvate. (2R)-3-Sulfolactate + NAD+ <=> 3-Sulfopyruvate + NADH + H+ (R07136, EC 1.1.1.37). Catalysed by malate dehydrogenase: H7F30_14185.

Modules complete in this genome:
- Cysteine biosynthesis, serine => cysteine (M00021)
